Betaine biosynthesis via choline pathway in Colletotrichum sidae

Class: Amine and polyamine biosynthesis. Proteins placed by automatic annotation (unreviewed entries).

Sub-pathway: betaine aldehyde from choline (monooxygenase route)
Step 1 of 1: choline monooxygenase (EC 1.14.15.7). Genes: cntA-1 (C8034_v001586, A0A4R8TEP5), cntA-0 (C8034_v011484, A0A4R8TJ10)
  choline + 2 reduced [2Fe-2S]-[ferredoxin] + O2 + 2 H(+) = betaine aldehyde hydrate + 2 oxidized [2Fe-2S]-[ferredoxin] + H2O [RHEA:17769]
